Organism: Spirodela polyrhiza
Source: MapMan bin assignment (PLAZA 5.0)

Genes assigned to this bin (2):
- Spipo5G0073600
- Spipo1G0040500

MapMan bin: Cell wall organisation > cutin and suberin > export > suberin/cutin lipid exporter (DSO)
Identifier: 21.9.4.1
Parent bin: Cell wall organisation > cutin and suberin > export
